N(7)-methylguanine-tRNA biosynthesis in Wansuia hejianensis

Class: tRNA modification. Proteins placed by automatic annotation (unreviewed entries).

Member: tRNA (guanine(46)-N(7))-methyltransferase (EC 2.1.1.33). Genes: trmB (H9Q79_12775, A0A7G9GAE8)
  guanosine(46) in tRNA + S-adenosyl-L-methionine = N(7)-methylguanosine(46) in tRNA + S-adenosyl-L-homocysteine [RHEA:42708]
